tRNA modification in Desulfurivibrio alkaliphilus AHT 2

Genome GCF_000092205.1 (Thermodesulfobacteriota); 36 of 67 orthologous groups present.

- DusA, tRNA-dihydrouridine synthase (COG0042; EC 1.3.1.91): DAAHT2_RS00365 (WP_013162310.1, 335 aa), DAAHT2_RS02380 (WP_013162706.1, 313 aa)
- MiaA, tRNA A37 N6-isopentenylltransferase MiaA (COG0324; EC 2.5.1.75): DAAHT2_RS04045 (WP_013163032.1, 318 aa)
- MiaB, tRNA A37 methylthiotransferase MiaB (COG0621; EC 2.8.4.3): DAAHT2_RS04070 (WP_013163037.1, 452 aa), DAAHT2_RS09670 (WP_013164108.1, 470 aa), DAAHT2_RS12885 (WP_013164717.1, 463 aa)
- TsaB, tRNA A37 threonylcarbamoyladenosine modification protein TsaB (COG1214): DAAHT2_RS04990 (WP_013163208.1, 271 aa)
- TsaC, tRNA A37 threonylcarbamoyladenosine synthetase subunit TsaC/SUA5/YrdC (COG0009; EC 2.7.7.87): DAAHT2_RS06890 (WP_013163569.1, 221 aa), DAAHT2_RS07880 (WP_013163764.1, 205 aa)
- TsaD, tRNA A37 threonylcarbamoyltransferase TsaD (COG0533; EC 2.3.1.234): DAAHT2_RS03160 (WP_013162855.1, 351 aa)
- TsaE, tRNA A37 threonylcarbamoyladenosine biosynthesis protein TsaE (COG0802): DAAHT2_RS06870 (WP_013163565.1, 151 aa)
- Bud32, tRNA A37 threonylcarbamoyltransferase component Bud32 (COG3642): DAAHT2_RS05525 (WP_013163310.1, 445 aa), DAAHT2_RS05605 (WP_013163326.1, 246 aa)
- TrmD, tRNA G37 N-methylase TrmD (COG0336; EC 2.1.1.228): DAAHT2_RS05960 (WP_013163397.1, 252 aa)
- MnmA, tRNA U34 2-thiouridine synthase MnmA/TrmU, contains the PP-loop ATPase domain (COG0482; EC 2.8.1.13): DAAHT2_RS03555 (WP_013162931.1, 360 aa), DAAHT2_RS09700 (WP_013164114.1, 358 aa)
- MnmE, tRNA U34 5-carboxymethylaminomethyl modifying GTPase MnmE/TrmE (COG0486): DAAHT2_RS12960 (WP_245526850.1, 505 aa)
- MnmG, tRNA U34 5-carboxymethylaminomethyl modifying enzyme MnmG/GidA (COG0445): DAAHT2_RS11830 (WP_013164510.1, 662 aa)
- PcnB, tRNA nucleotidyltransferase/poly(A) polymerase (COG0617; EC 2.7.7.72): DAAHT2_RS06740 (WP_013163539.1, 510 aa), DAAHT2_RS07850 (WP_041719522.1, 454 aa), DAAHT2_RS10540 (WP_013164265.1, 885 aa)
- QueA, S-adenosylmethionine:tRNA-ribosyltransferase-isomerase (queuine synthetase) (COG0809; EC 2.4.99.17): DAAHT2_RS01330 (WP_013162500.1, 358 aa)
- QueC, 7-cyano-7-deazaguanine synthase (queuosine biosynthesis) (COG0603; EC 6.3.4.20): DAAHT2_RS12010 (WP_013164544.1, 258 aa)
- QueD, 6-pyruvoyl-tetrahydropterin synthase (COG0720; EC 4.1.2.50): DAAHT2_RS04800 (WP_013163171.1, 123 aa)
- QueE, 7-carboxy-7-deazaguanine synthase NrdG/QueE (COG0602; EC:4.3.99.3): DAAHT2_RS04805 (WP_013163172.1, 241 aa)
- SpoU, tRNA G18 (ribose-2'-O)-methylase SpoU (COG0566; EC 2.1.1.34): DAAHT2_RS01435 (WP_013162521.1, 264 aa)
- TadA, tRNA(Arg) A34 adenosine deaminase TadA (COG0590; EC 3.5.4.33): DAAHT2_RS01585 (WP_041719174.1, 144 aa), DAAHT2_RS10875 (WP_013164329.1, 173 aa), DAAHT2_RS11875 (WP_013164519.1, 156 aa)
- RluF, tRNA(Tyr)-35 pseudouridylate synthase RluF (COG1187): DAAHT2_RS12895 (WP_013164719.1, 240 aa)
- Tgt, Queuine/archaeosine tRNA-ribosyltransferase (COG0343; EC 2.4.2.29): DAAHT2_RS09715 (WP_013164117.1, 370 aa)
- TilS, tRNA(Ile)-lysidine synthase TilS/MesJ or tRNA-C32 2-thiocytidine synthase TtcA (COG0037; EC 6.3.4.19;EC 2.8.1.-): DAAHT2_RS01785 (WP_013162587.1, 291 aa), DAAHT2_RS01880 (WP_013162605.1, 347 aa)
- Trm4, tRNA-C34 or C48 C5-methylase Trm4/Trm9 (COG0144; EC:2.1.1.229;EC 2.1.1.-): DAAHT2_RS11700 (WP_041719001.1, 481 aa)
- Trm7, tRNA-C32/G34 (ribose-2'-O)-methylase Trm7 (COG0293; EC 2.1.1.205): DAAHT2_RS06165 (WP_013163436.1, 197 aa)
- TrmA, tRNA/tmRNA/rRNA uracil-C5-methylase, TrmA/RlmC/RlmD family (COG2265; EC 2.1.1.35;EC 2.1.1.189;EC 2.1.1.190): DAAHT2_RS02720 (WP_013162769.1, 450 aa)
- TrmFO, Folate-dependent tRNA-U54 methylase TrmFO/GidA (COG1206; EC 2.1.1.74): DAAHT2_RS02180 (WP_013162666.1, 445 aa)
- TrmJ, tRNA-C32,U32 (ribose-2'-O)-methylase TrmJ or a related methyltransferase (COG0565; EC 2.1.1.200): DAAHT2_RS13220 (WP_013164776.1, 304 aa)
- Dcm, tRNA-C38 C5-methylase DNMT2/TRDMT1 (COG0270; EC 2.1.1.204): DAAHT2_RS14445 (WP_013164368.1, 363 aa)
- CmoB, tRNA-U34 carboxymethyltransferase CmoB (COG0500; EC 2.5.1.-): DAAHT2_RS12580 (WP_013164657.1, 420 aa)
- CmoM, tRNA-U34 5-carboxymethoxyuridine methylase CmoM (COG2227; EC:2.1.1.-): DAAHT2_RS01930 (WP_013162615.1, 406 aa), DAAHT2_RS02805 (WP_013162785.1, 214 aa), DAAHT2_RS07145 (WP_013163620.1, 199 aa), DAAHT2_RS13505 (WP_013164830.1, 229 aa)
- TapT, tRNA-U47 aminocarboxypropyltransferase TapT (COG1187; EC:2.5.1.25): DAAHT2_RS12895 (WP_013164719.1, 240 aa)
- TrmL, tRNA(Leu) C34 or U34 (ribose-2'-O)-methylase TrmL, contains SPOUT domain (COG0219; EC 2.1.1.207): DAAHT2_RS04105 (WP_013163044.1, 164 aa)
- Trm14, tRNA-G6 N2-methylase Trm14 (COG0116; EC 2.1.1.256): DAAHT2_RS13040 (WP_013164746.1, 383 aa)
- TruA, tRNA-U38,U39,U40 pseudouridine synthase TruA (COG0101; EC 5.4.99.12): DAAHT2_RS01815 (WP_013162592.1, 252 aa)
- TruB, tRNA-U55 pseudouridine synthase TruB (COG0130; EC 5.4.99.25): DAAHT2_RS09525 (WP_013164080.1, 241 aa)
- Tyw1, Wyosine [tRNA(Phe)-imidazoG37] synthetase (COG0731; EC 4.1.3.44): DAAHT2_RS00375 (WP_013162312.1, 440 aa), DAAHT2_RS11410 (WP_013164428.1, 327 aa)
Not found in this genome: MiaE (COG4445), TcdA (COG1179), Pcc1 (COG2892), Trm11 (COG1041), TrmB (COG0220), MnmC (COG4121), QueFC (COG0780), QueG (COG1600), CCA1 (COG1746), Cgi121 (COG1617), Gcd14 (COG2519), Pus10 (COG1258), SEN2 (COG1676), SelU (COG2603), Tan1 (COG1818), Thg1 (COG4021), TiaS (COG1571), TmcA (COG1444), TmcAL (COG1323), Trl1 (COG5324), Trm5 (COG2520), TrmK (COG2384), TrmN6 (COG4123), TrmO (COG1720), TrmR (COG4122), TrmY (COG1901), Trm1 (COG1867), Trm10 (COG2419), TruD (COG0585), Tyw3 (COG1590),  (COG2117)
